# Coenzyme metabolism > prenylquinone biosynthesis > plastoquinone biosynthesis > homogentisate solanesyltransferase (HST)

Organism: Phyllostachys edulis
Source: MapMan bin assignment (PLAZA 5.0)

Genes assigned to this bin (2):
- PH02Gene37844
- PH02Gene17890

Identifier: 7.8.4.1
Parent bin: Coenzyme metabolism > prenylquinone biosynthesis > plastoquinone biosynthesis
